Organism: Panaeolus cyanescens. Proteins placed by automatic annotation (unreviewed entries).

Member: ribonucleoside-diphosphate reductase (EC 1.17.4.1). Genes: CVT24_008794 (A0A409VCV3)
  a 2'-deoxyribonucleoside 5'-diphosphate + [thioredoxin]-disulfide + H2O = a ribonucleoside 5'-diphosphate + [thioredoxin]-dithiol [RHEA:23252]

Pathway: DNA replication (genetic information processing) in Panaeolus cyanescens.
